Ubiquinone and other terpenoid-quinone biosynthesis - Condylostylus longicornis
KEGG pathway clon00130
Organism: Condylostylus longicornis (Eukaryotes > Animals > Insects > Diptera)
Genes are placed on KEGG's reference pathway by orthology. The organism may not use every step.
Class: Metabolism > Metabolism of cofactors and vitamins

[Ubiquinone biosynthesis, eukaryotes, 4-hydroxybenzoate + polyprenyl-PP => ubiquinone (module M00128, complete in this genome)]
1) 4-Hydroxybenzoate + all-trans-Polyprenyl diphosphate => 4-Hydroxy-3-polyprenylbenzoate. all-trans-Polyprenyl diphosphate + 4-Hydroxybenzoate <=> 4-Hydroxy-3-polyprenylbenzoate + Diphosphate (R05000, EC 2.5.1.39). Catalysed by 4-hydroxybenzoate polyprenyltransferase: Coq2 (129607847).
2) 4-Hydroxy-3-polyprenylbenzoate => 3,4-Dihydroxy-5-polyprenylbenzoate. 4-Hydroxy-3-polyprenylbenzoate + 2 Reduced [2Fe-2S] ferredoxin + Oxygen + 2 H+ <=> 3,4-Dihydroxy-5-polyprenylbenzoate + 2 Oxidized [2Fe-2S] ferredoxin + H2O (R08770, EC 1.14.15.45). Catalysed by 4-hydroxy-3-polyprenylbenzoate 5-hydroxylase / 2-methoxy-6-polyprenylphenol 4-hydroxylase: Coq6 (129611879).
3) 3,4-Dihydroxy-5-polyprenylbenzoate => 3-Methoxy-4-hydroxy-5-polyprenylbenzoate. 3,4-Dihydroxy-5-polyprenylbenzoate + S-Adenosyl-L-methionine <=> 3-Methoxy-4-hydroxy-5-polyprenylbenzoate + S-Adenosyl-L-homocysteine (R08771, EC 2.1.1.114). Catalysed by polyprenyldihydroxybenzoate methyltransferase / 3-demethylubiquinol 3-O-methyltransferase: 129608271, 129612915.
4) 3-Methoxy-4-hydroxy-5-polyprenylbenzoate => 2-Polyprenyl-6-methoxyphenol. 3-Methoxy-4-hydroxy-5-polyprenylbenzoate <=> 2-Polyprenyl-6-methoxyphenol + CO2 (R08772, EC 4.1.1.130). Catalysed by 4-hydroxy-3-methoxy-5-polyprenylbenzoate decarboxylase: Coq4 (129608982).
5) 2-Polyprenyl-6-methoxyphenol => 2-Methoxy-6-all-trans-polyprenyl-1,4-benzoquinol. 2-Polyprenyl-6-methoxyphenol + 2 Reduced [2Fe-2S] ferredoxin + Oxygen + 2 H+ <=> 2-Methoxy-6-all-trans-polyprenyl-1,4-benzoquinol + 2 Oxidized [2Fe-2S] ferredoxin + H2O (R13426, EC 1.14.15.46). Catalysed by 4-hydroxy-3-polyprenylbenzoate 5-hydroxylase / 2-methoxy-6-polyprenylphenol 4-hydroxylase: Coq6.
6) 2-Methoxy-6-all-trans-polyprenyl-1,4-benzoquinol => 5-Methoxy-2-methyl-3-(all-trans-polyprenyl)benzene-1,4-diol. S-Adenosyl-L-methionine + 2-Methoxy-6-all-trans-polyprenyl-1,4-benzoquinol <=> S-Adenosyl-L-homocysteine + 5-Methoxy-2-methyl-3-(all-trans-polyprenyl)benzene-1,4-diol (R09737, EC 2.1.1.201). Catalysed by 2-methoxy-6-polyprenyl-1,4-benzoquinol methylase: Coq5 (129616541).
7) 5-Methoxy-2-methyl-3-(all-trans-polyprenyl)benzene-1,4-diol <=> 2-Polyprenyl-3-methyl-6-methoxy-1,4-benzoquinone. Reaction R13456. No gene is listed for this step.
8) 2-Polyprenyl-3-methyl-6-methoxy-1,4-benzoquinone => 2-Polyprenyl-3-methyl-5-hydroxy-6-methoxy-1,4-benzoquinone. 2-Polyprenyl-3-methyl-6-methoxy-1,4-benzoquinone + NADH + Oxygen <=> 2-Polyprenyl-3-methyl-5-hydroxy-6-methoxy-1,4-benzoquinone + NAD+ + H2O (R13408, EC 1.14.13.253). Catalysed by 3-demethoxyubiquinone 3-hydroxylase (NADH): Coq7 (129618657).
9) 2-Polyprenyl-3-methyl-5-hydroxy-6-methoxy-1,4-benzoquinone <=> Ubiquinone. 2-Polyprenyl-3-methyl-5-hydroxy-6-methoxy-1,4-benzoquinone + S-Adenosyl-L-methionine <=> Ubiquinone + S-Adenosyl-L-homocysteine (R08781, EC 2.1.1.64). Catalysed by polyprenyldihydroxybenzoate methyltransferase / 3-demethylubiquinol 3-O-methyltransferase: 129608271, 129612915.

[Further reactions]
5-Methoxy-2-methyl-3-(all-trans-polyprenyl)benzene-1,4-diol => 3-Demethylubiquinol. 5-Methoxy-2-methyl-3-(all-trans-polyprenyl)benzene-1,4-diol + Reduced acceptor + Oxygen <=> 3-Demethylubiquinol + Acceptor + H2O (R12067, EC 1.14.99.60). Catalysed by 3-demethoxyubiquinol 3-hydroxylase: Coq7.
Phylloquinol => Vitamin K1 epoxide. Gla protein + Vitamin K1 epoxide + H2O <=> Gla protein precursor + Phylloquinol + CO2 + Oxygen (R05144, EC 4.1.1.90). Catalysed by vitamin K-dependent gamma-carboxylase: 129610213.
Vitamin K1 epoxide => Phylloquinone. Phylloquinone + Oxidized dithiothreitol + H2O <=> Vitamin K1 epoxide + Dithiothreitol (R03511, EC 1.17.4.4). Catalysed by vitamin-K-epoxide reductase (warfarin-sensitive): Vkor (129605458).
Links 2-Polyprenyl-3-methyl-6-methoxy-1,4-benzoquinone and 2-Polyprenyl-3-methyl-5-hydroxy-6-methoxy-1,4-benzoquinone. 2-Polyprenyl-3-methyl-6-methoxy-1,4-benzoquinone + Reduced acceptor + Oxygen <=> 2-Polyprenyl-3-methyl-5-hydroxy-6-methoxy-1,4-benzoquinone + Acceptor + H2O (R08775, EC 1.14.13.-). Catalysed by 3-demethoxyubiquinol 3-hydroxylase: Coq7.
Menaquinol => 2,3-Epoxymenaquinone. 2,3-Epoxymenaquinone + Gla protein + H2O <=> Menaquinol + Gla protein precursor + CO2 + Oxygen (R09991, EC 4.1.1.90). Catalysed by vitamin K-dependent gamma-carboxylase: 129610213.
2,3-Epoxymenaquinone => Menaquinone. 2,3-Epoxymenaquinone + Dithiothreitol <=> Menaquinone + Oxidized dithiothreitol + H2O (R09992, EC 1.17.4.4). Catalysed by vitamin-K-epoxide reductase (warfarin-sensitive): Vkor.
L-Tyrosine => 3-(4-Hydroxyphenyl)pyruvate. L-Tyrosine + 2-Oxoglutarate <=> 3-(4-Hydroxyphenyl)pyruvate + L-Glutamate (R00734, EC 2.6.1.5). Catalysed by tyrosine aminotransferase: Tat (129605338).
3-(4-Hydroxyphenyl)pyruvate => Homogentisate. 3-(4-Hydroxyphenyl)pyruvate + Oxygen <=> Homogentisate + CO2 (R02521, EC 1.13.11.27). Catalysed by 4-hydroxyphenylpyruvate dioxygenase: 129606573.
2-Hexaprenyl-3-methyl-5-hydroxy-6-methoxy-1,4-benzoquinone => Ubiquinone. 2-Hexaprenyl-3-methyl-5-hydroxy-6-methoxy-1,4-benzoquinone + S-Adenosyl-L-methionine <=> Ubiquinone-6 + S-Adenosyl-L-homocysteine (R02175, EC 2.1.1.64). Catalysed by polyprenyldihydroxybenzoate methyltransferase / 3-demethylubiquinol 3-O-methyltransferase: 129608271, 129612915.
S-Adenosyl-L-methionine + 3-Demethylubiquinone-9 <=> S-Adenosyl-L-homocysteine + Ubiquinone-9 (R07235, EC 2.1.1.64). Catalysed by polyprenyldihydroxybenzoate methyltransferase / 3-demethylubiquinol 3-O-methyltransferase: 129608271, 129612915.
2-Polyprenyl-6-methoxyphenol + Oxygen <=> 2-Polyprenyl-6-methoxy-1,4-benzoquinone + H2O (R08773, EC 1.14.13.-). Catalysed by 4-hydroxy-3-polyprenylbenzoate 5-hydroxylase / 2-methoxy-6-polyprenylphenol 4-hydroxylase: Coq6.
2-Polyprenyl-6-methoxy-1,4-benzoquinone + S-Adenosyl-L-methionine <=> 2-Polyprenyl-3-methyl-6-methoxy-1,4-benzoquinone + S-Adenosyl-L-homocysteine (R08774). Catalysed by 2-methoxy-6-polyprenyl-1,4-benzoquinol methylase: Coq5.

[Modules complete in this genome]
Ubiquinone biosynthesis, eukaryotes, 4-hydroxybenzoate + polyprenyl-PP => ubiquinone (M00128)
